Osmoregulated periplasmic glucan (OPG) biosynthesis in Gluconacetobacter liquefaciens

Class: Glycan metabolism. Proteins placed by automatic annotation (unreviewed entries).

Other members. Genes: opgH (C7453_11228, A0A370FWZ0), C7453_11227 (A0A370FZE2)
